A KEGG organism pathway
Organism: Salinisphaera sp. LB1 (Prokaryotes > Bacteria > other Gammaproteobacteria > Salinisphaera)
The steps and any description are KEGG's general ones. This genome's genes are matched to them by orthology.

[Reactions]
  Trinitrotoluene => 4-Hydroxylamino-2,6-dinitrotoluene. Trinitrotoluene + 2 NADPH + 2 H+ <=> 4-Hydroxylamino-2,6-dinitrotoluene + 2 NADP+ + H2O (R08014, EC 1.-.-.-). Catalysed by N-ethylmaleimide reductase: SALB1_0504.
  Trinitrotoluene => 4-Hydroxylamino-2,6-dinitrotoluene. Trinitrotoluene + 2 NADH + 2 H+ <=> 4-Hydroxylamino-2,6-dinitrotoluene + 2 NAD+ + H2O (R08017, EC 1.-.-.-). Catalysed by N-ethylmaleimide reductase: SALB1_0504.
  Trinitrotoluene => 2-Hydroxylamino-4,6-dinitrotoluene. Trinitrotoluene + 2 NADH + 2 H+ <=> 2-Hydroxylamino-4,6-dinitrotoluene + 2 NAD+ + H2O (R08042, EC 1.-.-.-). Catalysed by N-ethylmaleimide reductase: SALB1_0504.

Name of this pathway: Nitrotoluene degradation - Salinisphaera sp. LB1
KEGG pathway saln00633
Class: Metabolism > Xenobiotics biodegradation and metabolism
